# Pathways of neurodegeneration - multiple diseases - Oryx dammah (scimitar-horned oryx) (part 1 of 2)
KEGG pathway oda05022
Organism: Oryx dammah (scimitar-horned oryx) (Eukaryotes > Animals > Mammals > Artiodactyla)
Genes are placed on KEGG's reference pathway by orthology. The organism may not use every step.
Class: Human Diseases > Neurodegenerative disease

[Interactions and regulation (reference wiring, genes placed by orthology)]
  Protein binds UBA52 group (UBA52, RPS27A, 120856982 [RP-S27Ae], 120861088 [RP-S27Ae], 120871609 [RP-S27Ae], 120873886 [RP-S27Ae], 120877864 [RP-S27Ae]).
  PRNP inhibits the complex of PSMA6 group (PSMA6, PSMA2, PSMA4, PSMA7, PSMA8, PSMA5, PSMA1, PSMA3, PSMB6, PSMB7, PSMB3, PSMB2, PSMB5, PSMB1, PSMB4, 120853499 [PSMA2], 120856867 [PSMA4]) + PSMC2 group (PSMC2, PSMC1, PSMC6, PSMC3, PSMC5, PSMD2, PSMD1, PSMD3, PSMD9, PSMD12, PSMD11, PSMD6, PSMD7, PSMD13, PSMD4, PSMD14, PSMD8, ADRM1).
  SOD1/120855806 [SOD1] inhibits the complex of PSMA6 group + PSMC2 group.
  SNCA inhibits the complex of PSMA6 group + PSMC2 group.
  Amyloid beta protein 40/Amyloid beta protein 42 inhibits the complex of PSMA6 group + PSMC2 group.
  HTT inhibits the complex of PSMA6 group + PSMC2 group.
  TARDBP indirectly activates PSMA6 group.
  Amyloid beta protein 40/Amyloid beta protein 42 activates CHRM1 group (CHRM1, CHRM5, 120860471 [CHRM3], 120865400 [CHRM3]) and GRIN1 group (GRIN1, GRIN2B, GRIN2C, GRIN2D, 120855629 [GRIN2A]).
  Amyloid beta protein 40/Amyloid beta protein 42 indirectly activates GRM5.
  CHRM1 group activates GNAQ.
  GNAQ activates PLCB2 group (PLCB2, PLCB4, PLCB1, PLCB3, PLCG1).
  PLCB2 group activates Diacylglycerol and D-myo-Inositol 1,4,5-trisphosphate.
  Diacylglycerol activates PRKCA/PRKCB/PRKCG.
  PRKCA/PRKCB/PRKCG inhibits TRPC3.
  D-myo-Inositol 1,4,5-trisphosphate activates ITPR1/ITPR2/ITPR3.
  GRM5 activates GNAQ.
  Acetylcholine activates CHRM1 group.
  SPTBN2 inhibits GRM1 by phosphorylation.
  GRM1 activates GNAQ.
  UBE2L6/120862559 [UBE2L3] binds UBA52 group.
  PRNP indirectly activates GRIN1 group.
  PSEN1/PSEN2 activates ITPR1/ITPR2/ITPR3 and RYR1 group (RYR1, RYR3, 120860476 [RYR2], 120865404 [RYR2]).
  VAPB inhibits 120867976 [ATF6A].
  120867976 [ATF6A] induces expression of DDIT3, HSPA5 and XBP1.
  UBA1/UBA7 binds UBA52 group.
  L-Glutamate activates GRM5, GRIN1 group and GRIA1 group (GRIA1, GRIA2, GRIA3, GRIA4).
  PDYN activates GRIN1 group.
  HTT has lost its interaction with DLG4.
  DLG4 activates GRIN1 group.
  PRKN activates PLCB2 group.
  HTT activates ITPR1/ITPR2/ITPR3.
  ATXN2/ATXN2L/120854884 [ATXN3] activates ITPR1/ITPR2/ITPR3.
  Calcium cation activates CALM2 group (CALM2, CALM1, CALM3, CALML6, 120852515 [CALM], 120853084 [CALM], 120858425 [CALM], 120860890 [CALM], 120869481 [CALM], 120879484 [CALM]).
  CALM2 group activates PPP3CA group (PPP3CA, PPP3CB, PPP3CC, PPP3R1, PPP3R2).
  PPP3CA group activates BAD by dephosphorylation.
  BAD indirectly activates 120853102 [CYC] group (120853102 [CYC], 120868878 [CYC], 120869738 [CYC], 120879858 [CYC], 120881956 [CYC]).
  120853102 [CYC] group activates CASP9.
  CASP9 activates CASP3.
  SOD1/120855806 [SOD1] inhibits HSPA5.
  HSPA5 inhibits 120867976 [ATF6A], ERN1 and EIF2AK3.
  ERN1 activates XBP1 and TRAF2.
  TRAF2 activates MAP3K5.
  MAP3K5 activates MAP2K7.
  MAP2K7 activates MAPK10/MAPK9/MAPK8 by phosphorylation.
  XBP1 induces expression of DDIT3.
  EIF2AK3 activates EIF2S1.
  EIF2S1 activates ATF4.
  ATF4 induces expression of DDIT3.
  SNCA inhibits HSPA5.
  Amyloid beta protein 40/Amyloid beta protein 42 activates CACNA1B group (CACNA1B, CACNA1C, CACNA1D, CACNA1F, CACNA1S), 120875517 [CHRNA7] and FAS.
  FAS activates FADD.
  FADD activates CASP8.
  CASP8 activates BID.
  BID activates BAX and BAK1.
  PRNP inhibits CACNA1B group.
  HTT inhibits STX1A.
  STX1A inhibits CACNA1B group.
  PRNP inhibits HSPA5.
  HTT activates MAP3K10.
  MAP3K10 activates MAP2K7 by phosphorylation.
  Rotenone inhibits ND1 group (ND1, ND2, ND3, ND4, ND4L, ND5, ND6, NDUFV1, NDUFV2, NDUFV3, NDUFA1, NDUFA2, NDUFA5, NDUFA6, NDUFA7, NDUFA8, NDUFA9, NDUFA10, NDUFAB1, NDUFA11, NDUFA12, NDUFA13, NDUFB1, NDUFB2, NDUFB3, NDUFB4, NDUFB5, NDUFB6, NDUFB7, NDUFB8, NDUFB9, NDUFB10, NDUFB11, NDUFS1, NDUFS2, NDUFS3, NDUFS4, NDUFS5, NDUFS7, NDUFS8, NDUFC1, NDUFC2, 120869008 [NDUFA1], 120875577 [NDUFB1], 120876044 [NDUFB11]).
  FASLG activates FAS.
  1-Methyl-4-phenylpyridinium inhibits ND1 group.
  PINK1 inhibits ND1 group.
  SNCA inhibits ND1 group.
  TARDBP inhibits ND1 group.
  LRRK2 indirectly activates 120853102 [CYC] group.
  HTT has lost its interaction with the complex of HIP1 + IFT57 + CASP8.
  The complex of HIP1 + IFT57 + CASP8 activates CASP3.
  Maneb inhibits CYTB group (CYTB, 120872874 [UQCRFS1], 120878741 [CYC1], 120868239 [QCR1], 120869321 [QCR6], 120876728 [QCR7], 120878420 [QCR7], 120863672 [QCR8], 120871228 [QCR9]).
  SOD1/120855806 [SOD1] inhibits VDAC1 and TOMM40L/TOMM40.
  SOD1/120855806 [SOD1] indirectly activates Superoxide/Hydrogen peroxide.
  Amyloid beta protein 40/Amyloid beta protein 42 inhibits COX3 group (COX3, COX1, COX2, 120873178 [COX4], 120875477 [COX5A], 120883559 [COX5B], 120872601 [COX6B], 120864707 [COX6C], 120860416 [COX7A], 120865713 [COX7C], 120866101 [COX7C], 120866505 [COX7C], 120871613 [COX7C]).
  HTT inhibits SDHA group (SDHA, SDHB, SDHC, SDHD, 120854588 [SDHD], 120870161 [SDHD]) and CYTB group.
  BCL2 inhibits VDAC1.
  HTRA2 inhibits 120853102 [CYC] group.
  TRAP1 inhibits 120853102 [CYC] group.
  APAF1 activates CASP9.
  PINK1 has lost its interaction with PRKN.
  PRKN has lost its interaction with MFN1/MFN2.
  Amyloid beta protein 40/Amyloid beta protein 42 activates PPID.
  Amyloid beta protein 40/Amyloid beta protein 42 inhibits HSD17B10 group (HSD17B10, 120851531 [HSD17B10], 120854550 [HSD17B10], 120860174 [HSD17B10]).
  HSD17B10 group activates VDAC1 group (VDAC1, SLC25A4, SLC25A31, SLC25A5, SLC25A6, PPIF, VDAC2, VDAC3, 120862122 [SLC25A4S], 120853636 [VDAC3]).
  VDAC1 group indirectly activates 120853102 [CYC] group.
  PPID activates VDAC1 group.
  PARK7 has lost its interaction with BCL2L1/120851845 [BCL2L1]/120878500 [BCL2L1].
  BCL2L1/120851845 [BCL2L1]/120878500 [BCL2L1] has lost its interaction with BAX.
  BAX indirectly activates 120853102 [CYC] group.
  PRKN has lost its interaction with BAX.
  TNF activates TNFRSF1A/TNFRSF1B.
  TNFRSF1A/TNFRSF1B activates DAXX.
  DAXX activates MAP3K5.
  MAP3K5 activates MAP2K3 and MAP2K6 by phosphorylation.
  MAP2K3 activates MAPK12 group (MAPK12, MAPK11, MAPK13, MAPK14) by phosphorylation.
  MAP2K6 activates MAPK12 group by phosphorylation.
  OPTN has lost its interaction with MAP1LC3A/MAP1LC3B/MAP1LC3C.
  NEFL inhibits KIF5C group (KIF5C, KIF5A, KIF5B, KLC4, KLC3, KLC2, KLC1).
  The complex of TBK1 + TANK activates SMCR8 by phosphorylation.
  The complex of TBK1 + TANK has lost its interaction with SQSTM1.
  SQSTM1 has lost its interaction with MAP1LC3A/MAP1LC3B/MAP1LC3C.
  RAB1A has lost its interaction with C9orf72.
  C9orf72 has lost its interaction with the complex of ULK1/ULK2 + ATG13 + ATG101.
  The complex of ULK1/ULK2 + ATG13 + ATG101 activates the complex of BECN1 group (BECN1, BECN2, 120854142 [BECN], 120882309 [BECN]) + PIK3R4 by phosphorylation.
  AMBRA1 activates BECN1 group by phosphorylation.
  HTT inhibits BECN1 group.
  120854884 [ATXN3] has lost its interaction with BECN1 group.
  ALS2 has lost its interaction with RAB5A.
  ALS2 binds RAC1.
  PSEN1 activates GSK3B.
  GSK3B inhibits KIF5C group by phosphorylation.
  NEFM inhibits KIF5C group.
  NEFH inhibits KIF5C group.
  MTOR inhibits ULK1/ULK2.
  ATG101 activates RB1CC1 by phosphorylation.
  The complex of BECN1 group + PIK3R4 + NRBF2 + PIK3C3 + ATG14 activates 1-Phosphatidyl-1D-myo-inositol 3-phosphate.
  1-Phosphatidyl-1D-myo-inositol 3-phosphate activates WIPI2/WIPI1 and ZFYVE1.
  ATG2A/ATG2B binds WIPI2/WIPI1.
  Calcium cation activates PPP3CA group and CAPN1/CAPN2.
  CAPN1/CAPN2 activates CDK5R1.
  PPP3CA group activates GSK3B.
  GSK3B activates MAPT by phosphorylation.
  MAPT inhibits TUBA8 group (TUBA8, TUBAL3, 120851630 [TUBA], 120854340 [TUBA], 120854341 [TUBA], 120858186 [TUBA], 120858187 [TUBA], 120858188 [TUBA], 120859882 [TUBA], 120861269 [TUBA], 120861271 [TUBA], 120871336 [TUBA], 120871340 [TUBA]) and TUBB4A group (TUBB4A, TUBB1, TUBB, TUBB6, 120852227 [TUBB], 120869964 [TUBB], 120869965 [TUBB], 120873331 [TUBB]).
  CALM2 group activates CAMK2D group (CAMK2D, CAMK2A, CAMK2G, CAMK2B).
  CAMK2D group activates MAPT by phosphorylation.
  CDK5R1 activates MAPT by phosphorylation.
  PRNP activates GSK3B and CSNK2A1/CSNK2A2.
  CSNK2A1/CSNK2A2 inhibits KIF5C group by phosphorylation.
  HTT activates MAPK10/MAPK9/MAPK8.
  MAPK10/MAPK9/MAPK8 inhibits KIF5C group by phosphorylation.
  FZD7 group (FZD7, FZD1, FZD2, FZD3, FZD4, FZD5, FZD6, FZD10, FZD9, 120860124 [FZD5_8]) activates DVL2/DVL3/DVL1.
  DVL2/DVL3/DVL1 inhibits GSK3B.
  GSK3B inhibits CTNNB1 by phosphorylation.
  CDK5 activates MAPT by phosphorylation.
  SOD1/120855806 [SOD1] inhibits DNAH6 group (DNAH6, DNAH7, DNAH9, DNAH2, DNAH17, DNAH12, DNAH1, DNAH8, DNAH10, DNAH3, DNAH11, DNAH5, DNAH14, DNALI1, DNAI2, DNAL1, DNAL4, 120860305 [DNAI1], 120866428 [DNAI1]).
  Amyloid beta protein 40/Amyloid beta protein 42 activates AGER.
  Amyloid beta protein 40/Amyloid beta protein 42 indirectly activates DKK2 group (DKK2, DKK1, 120859742 [DKK1_2_4], 120860548 [DKK1_2_4], 120860549 [DKK1_2_4]).
  DKK2 group inhibits WNT2B group (WNT2B, WNT2, WNT3A, WNT3, WNT4, WNT5B, WNT5A, WNT6, WNT7B, WNT7A, WNT8A, WNT8B, WNT9A, WNT9B, WNT10A, WNT11, WNT16, 120858193 [WNT1], 120861282 [WNT1], 120858215 [WNT10], 120861284 [WNT10]).
  WNT2B group activates the complex of LRP6/LRP5 + FZD7 group.
  AGER activates HRAS/KRAS/NRAS and NOX1/CYBB/NOX4.
  NOX1/CYBB/NOX4 activates Superoxide.
  Superoxide activates RELA/NFKB1.
  RELA/NFKB1 induces expression of NOS2, PTGS2, TNF, IL6, IL1A/IL1B and CSF1.
  HRAS/KRAS/NRAS activates ARAF/BRAF/RAF1.
  ARAF/BRAF/RAF1 activates MAP2K1/MAP2K2/120860906 [MAP2K1] by phosphorylation.
  MAP2K1/MAP2K2/120860906 [MAP2K1] activates MAPK1/MAPK3/120882996 [ERK] by phosphorylation.
  [Protein]-N(epsilon)-(carboxymethyl)lysine/[Protein]-N(epsilon)-(carboxyethyl)lysine/[Protein]-pyrraline activates AGER.

[Genes]
  WNT2B (120856080): protein Wnt-2b [K00182]
  WNT2 (120878206): protein Wnt-2 [K00182]
  SDHA (120879266): succinate dehydrogenase [ubiquinone] flavoprotein subunit, mitochondrial [K00234; EC 1.3.5.1]
  SDHB (120854960): succinate dehydrogenase [ubiquinone] iron-sulfur subunit, mitochondrial isoform X1 [K00235; EC 1.3.5.1]
  SDHC (120855538): succinate dehydrogenase cytochrome b560 subunit, mitochondrial [K00236]
  120854588: succinate dehydrogenase [ubiquinone] cytochrome b small subunit, mitochondrial-like [K00237]
  120870161: succinate dehydrogenase [ubiquinone] cytochrome b small subunit, mitochondrial [K00237]
  SDHD (120876244): succinate dehydrogenase [ubiquinone] cytochrome b small subunit, mitochondrial isoform X1 [K00237]
  WNT3A (120864656): protein Wnt-3a [K00312]
  WNT3 (120866987): proto-oncogene Wnt-3 [K00312]
  WNT4 (120854508): protein Wnt-4 [K00408]
  120872874: cytochrome b-c1 complex subunit Rieske, mitochondrial [K00411; EC 7.1.1.8]
  CYTB (11452037): ubiquinol-cytochrome c reductase cytochrome b subunit [K00412]
  120878741: ubiquinol-cytochrome c reductase cytochrome c1 subunit [K00413]
  120868239: ubiquinol-cytochrome c reductase core subunit 1 [K00414]
  120869321: cytochrome b-c1 complex subunit 6, mitochondrial-like [K00416]
  120876728: cytochrome b-c1 complex subunit 7-like [K00417]
  120878420: cytochrome b-c1 complex subunit 7-like [K00417]
  120863672: ubiquinol-cytochrome c reductase subunit 8 [K00418]
  120871228: ubiquinol-cytochrome c reductase subunit 9 [K00419]
  GPX2 (120852826): glutathione peroxidase [K00432; EC 1.11.1.9]
  GPX7 (120856141): glutathione peroxidase [K00432; EC 1.11.1.9]
  GPX3 (120863395): glutathione peroxidase [K00432; EC 1.11.1.9]
  GPX1 (120868266): glutathione peroxidase [K00432; EC 1.11.1.9]
  120870407: glutathione peroxidase [K00432; EC 1.11.1.9]
  GPX6 (120870408): glutathione peroxidase [K00432; EC 1.11.1.9]
  GPX8 (120879512): glutathione peroxidase [K00432; EC 1.11.1.9]
  WNT5B (120857844): protein Wnt-5b [K00444]
  WNT5A (120867939): protein Wnt-5a [K00444]
  WNT6 (120854363): protein Wnt-6 [K00445]
  WNT7B (120858471): protein Wnt-7b [K00572]
  WNT7A (120868443): protein Wnt-7a [K00572]
  WNT8A (120863617): protein Wnt-8a [K00714]
  WNT8B (120873949): protein Wnt-8b [K00714]
  PIK3C3 (120880908): phosphatidylinositol 3-kinase catalytic subunit type 3 [K00914; EC 2.7.1.137]
  WNT9A (120864325): protein Wnt-9a isoform X1 [K01064]
  WNT9B (120866573): protein Wnt-9b [K01064]
  PLCG1 (120869330): 1-phosphatidylinositol 4,5-bisphosphate phosphodiesterase gamma-1 isoform X1 [K01116; EC 3.1.4.11]
  WNT10A (120854362): protein Wnt-10a [K01357]
  120858215: wingless-type MMTV integration site family, member 10 [K01357]
  120861284: wingless-type MMTV integration site family, member 10 [K01357]
  CAPN1 (120874641): calpain-1 [K01367; EC 3.4.22.52]
  WNT11 (120876802): protein Wnt-11 [K01384]
  WNT16 (120877289): protein Wnt-16 [K01558]
  APAF1 (120858692): apoptotic protease-activating factor [K02084]
  120852624: adenomatous polyposis coli protein isoform X1 [K02085]
  120861004: adenomatous polyposis coli protein isoform X1 [K02085]
  APC2 (120863696): adenomatous polyposis coli protein 2 isoform X1 [K02085]
  CDK5 (120877914): cyclin-dependent-like kinase 5 [K02090; EC 2.7.11.22]
  CTNNB1 (120867709): catenin beta-1 [K02105]
  ATP8 (11452042): F-type H+-transporting ATPase subunit 8 [K02125]
  ATP6 (11452043): F-type H+-transporting ATPase subunit a [K02126]
  ATP5PB (120856687): F-type H+-transporting ATPase subunit b [K02127]
  120880112: F-type H+-transporting ATPase subunit b [K02127]
  ATP5MC3 (120854294): F-type H+-transporting ATPase subunit c [K02128]
  ATP5MC2 (120858350): F-type H+-transporting ATPase subunit c [K02128]
  ATP5MC1 (120867296): F-type H+-transporting ATPase subunit c [K02128]
  ATP5PF (120853628): F-type H+-transporting ATPase subunit 6 [K02131]
  ATP5F1A (120881023): F-type H+-transporting ATPase subunit alpha [K02132]
  ATP5F1B (120857457): F-type H+-transporting ATPase subunit beta [K02133; EC 7.1.2.2]
  ATP5F1D (120863708): F-type H+-transporting ATPase subunit delta [K02134]
  ATP5F1E (120869384): ATP synthase subunit epsilon, mitochondrial [K02135]
  ATP5F1C (120869133): F-type H+-transporting ATPase subunit gamma [K02136]
  ATP5PO (120854539): F-type H+-transporting ATPase subunit O [K02137]
  AXIN1 (120854912): axin-1 isoform X1 [K02157]
  BAD (120874698): Bcl-2-antagonist of cell death [K02158]
  BAX (120872170): apoptosis regulator BAX isoform X1 [K02159]
  BCL2 (120880862): apoptosis regulator Bcl-2 [K02161]
  120859742: dickkopf-related protein 4-like [K02165]
  120860548: dickkopf-related protein 4-like [K02165]
  120860549: dickkopf-related protein 4-like [K02165]
  DKK2 (120861748): dickkopf-related protein 2 [K02165]
  DKK1 (120873770): dickkopf-related protein 1 [K02165]
  CALM2 (120851742): calmodulin-2 [K02183]
  120852515: calmodulin-like protein 4 isoform X1 [K02183]
  120853084: calmodulin-1 [K02183]
  CALM1 (120853545): calmodulin-1 isoform X1 [K02183]
  120858425: calmodulin-1-like [K02183]
  120860890: calmodulin-like protein 4 isoform X1 [K02183]
  120869481: calmodulin-like [K02183]
  CALM3 (120872248): calmodulin-3 [K02183]
  120879484: calmodulin-1-like [K02183]
  CALML6 (120879826): LOW QUALITY PROTEIN: calmodulin-like protein 6 [K02183]
  CASP3 (120865721): caspase-3 [K02187; EC 3.4.22.56]
  FZD2 (120867021): frizzled-2 [K02235]
  COX1 (11452040): cytochrome c oxidase subunit 1 [K02256; EC 7.1.1.9]
  COX2 (11452041): cytochrome c oxidase subunit 2 [K02261]
  COX3 (11452044): cytochrome c oxidase subunit 3 [K02262]
  120873178: cytochrome c oxidase subunit 4 isoform 1, mitochondrial [K02263]
  120875477: cytochrome c oxidase subunit 5a [K02264]
  120883559: cytochrome c oxidase subunit 5B, mitochondrial [K02265]
  120872601: cytochrome c oxidase subunit 6B1 [K02267]
  120864707: cytochrome c oxidase subunit 6C-like [K02268]
  120860416: cytochrome c oxidase subunit 7A2, mitochondrial [K02270]
  120865713: cytochrome c oxidase subunit 7C, mitochondrial-like [K02272]
  120866101: cytochrome c oxidase subunit 7C, mitochondrial-like [K02272]
  120866505: cytochrome c oxidase subunit 7C, mitochondrial-like [K02272]
  120871613: cytochrome c oxidase subunit 7C, mitochondrial-like [K02272]
  DAXX (120869836): death-associated protein 6 [K02308]
  FZD3 (120860622): frizzled-3 [K02329]
  DVL2 (120866079): segment polarity protein dishevelled homolog DVL-2 isoform X1 [K02353]
  DVL3 (120871944): segment polarity protein dishevelled homolog DVL-3 isoform X1 [K02353]
  DVL1 (120880612): segment polarity protein dishevelled homolog DVL-1 isoform X1 [K02353]
  FZD4 (120874234): frizzled-4 [K02354]
  FADD (120874152): LOW QUALITY PROTEIN: FAS-associated death domain protein [K02373]
  FZD5 (120854561): frizzled-5 [K02375]
  120860124: frizzled 5/8 [K02375]
  FZD6 (120878963): frizzled-6 isoform X1 [K02376]
  FZD7 (120854611): frizzled-7 [K02432]
  FZD1 (120877844): frizzled-1 [K02432]
  NFKB1 (120861869): nuclear factor NF-kappa-B p105 subunit isoform X1 [K02580]
  PRKCA (120866588): protein kinase C alpha type isoform X1 [K02677; EC 2.7.11.13]
  PSMA1 (120876427): proteasome subunit alpha type-1 [K02725; EC 3.4.25.1]
  120853499: 20S proteasome subunit alpha 2 [K02726; EC 3.4.25.1]
  PSMA2 (120877751): 20S proteasome subunit alpha 2 [K02726; EC 3.4.25.1]
  PSMA3 (120852888): 20S proteasome subunit alpha 7 [K02727; EC 3.4.25.1]
  120856867: 20S proteasome subunit alpha 3 [K02728; EC 3.4.25.1]
  PSMA4 (120875499): 20S proteasome subunit alpha 3 [K02728; EC 3.4.25.1]
  PSMA5 (120856738): 20S proteasome subunit alpha 5 [K02729; EC 3.4.25.1]
  PSMA6 (120875084): 20S proteasome subunit alpha 1 [K02730; EC 3.4.25.1]
  PSMA7 (120869397): proteasome subunit alpha type-7 [K02731; EC 3.4.25.1]
  PSMA8 (120881157): proteasome subunit alpha-type 8 isoform X1 [K02731; EC 3.4.25.1]
  PSMB1 (120862921): 20S proteasome subunit beta 6 [K02732; EC 3.4.25.1]
  PSMB2 (120856429): 20S proteasome subunit beta 4 [K02734; EC 3.4.25.1]
  PSMB3 (120867241): 20S proteasome subunit beta 3 [K02735; EC 3.4.25.1]
  PSMB4 (120855874): 20S proteasome subunit beta 7 [K02736; EC 3.4.25.1]
  PSMB5 (120853425): 20S proteasome subunit beta 5 [K02737; EC 3.4.25.1]
  PSMB6 (120866107): 20S proteasome subunit beta 1 [K02738; EC 3.4.25.1]
  PSMB7 (120851981): 20S proteasome subunit beta 2 [K02739; EC 3.4.25.1]
  HRAS (120874214): GTPase HRas isoform X1 [K02833]
  FZD10 (120871557): frizzled-10 [K02842]
  FZD9 (120878550): frizzled-9 [K02842]
  UBA52 (120864291): ubiquitin-large subunit ribosomal protein L40e [K02927]
  RPS27A (120851825): ubiquitin-40S ribosomal protein S27a [K02977]
  120856982: ubiquitin-40S ribosomal protein S27a-like [K02977]
  120861088: ubiquitin-40S ribosomal protein S27a-like [K02977]
  120871609: ubiquitin-40S ribosomal protein S27a-like [K02977]
  120873886: ubiquitin-40S ribosomal protein S27a-like [K02977]
  120877864: ubiquitin-like [K02977]
  PSMD2 (120872021): 26S proteasome regulatory subunit N1 [K03028]
  PSMD4 (120855886): 26S proteasome regulatory subunit N10 [K03029]
  PSMD14 (120854848): 26S proteasome regulatory subunit N11 [K03030]
  PSMD8 (120872488): 26S proteasome regulatory subunit N12 [K03031]
  PSMD1 (120854265): 26S proteasome regulatory subunit N2 [K03032]
  PSMD3 (120867207): 26S proteasome regulatory subunit N3 [K03033]
  PSMD12 (120866915): 26S proteasome regulatory subunit N5 [K03035]
  PSMD11 (120866347): 26S proteasome regulatory subunit N6 [K03036]
  PSMD6 (120868008): 26S proteasome regulatory subunit N7 [K03037]
  PSMD7 (120872682): 26S proteasome regulatory subunit N8 [K03038]
  PSMD13 (120874223): 26S proteasome regulatory subunit N9 [K03039]
  PSMC2 (120878156): 26S proteasome regulatory subunit T1 [K03061]
  PSMC1 (120853543): 26S proteasome regulatory subunit T2 [K03062]
  PSMC6 (120852561): 26S proteasome regulatory subunit T4 [K03064]
  PSMC3 (120876959): 26S proteasome regulatory subunit T5 [K03065]
  PSMC5 (120866943): 26S proteasome regulatory subunit T6 [K03066]
  LRP6 (120858857): low-density lipoprotein receptor-related protein 6 isoform X1 [K03068]
  LRP5 (120874104): low-density lipoprotein receptor-related protein 5 [K03068]
  FRAT1 (120873964): proto-oncogene FRAT1 [K03069]
  GSK3B (120871233): glycogen synthase kinase-3 beta isoform X1 [K03083; EC 2.7.11.26]
  FRAT2 (120873961): GSK-3-binding protein FRAT2 [K03096]
  CSNK2A1 (120868781): casein kinase II subunit alpha [K03097; EC 2.7.11.1]
  CSNK2A2 (120873120): casein kinase II subunit alpha' isoform X1 [K03097; EC 2.7.11.1]
  TNF (120870534): tumor necrosis factor [K03156]
  TNFRSF1A (120858711): tumor necrosis factor receptor superfamily member 1A [K03158]
  TRAF2 (120852193): TNF receptor-associated factor 2 isoform X1 [K03173; EC 2.3.2.27]
  UBA1 (120882054): ubiquitin-like modifier-activating enzyme 1 [K03178; EC 6.2.1.45]
  120858193: wingless-type MMTV integration site family, member 1 [K03209]
  120861282: wingless-type MMTV integration site family, member 1 [K03209]
  EIF2S1 (120852801): eukaryotic translation initiation factor 2 subunit 1 [K03237]
  CAT (120876868): catalase [K03781; EC 1.11.1.6]
  CAPN2 (120880362): calpain-2 [K03853; EC 3.4.22.53]
  ND1 (11452038): NADH-ubiquinone oxidoreductase chain 1 [K03878; EC 7.1.1.2]
  ND2 (11452039): NADH-ubiquinone oxidoreductase chain 2 [K03879; EC 7.1.1.2]
  ND3 (11452045): NADH-ubiquinone oxidoreductase chain 3 [K03880; EC 7.1.1.2]
  ND4 (11452047): NADH-ubiquinone oxidoreductase chain 4 [K03881; EC 7.1.1.2]
  ND4L (11452046): NADH-ubiquinone oxidoreductase chain 4L [K03882; EC 7.1.1.2]
  ND5 (11452048): NADH-ubiquinone oxidoreductase chain 5 [K03883; EC 7.1.1.2]
  ND6 (11452036): NADH-ubiquinone oxidoreductase chain 6 [K03884; EC 7.1.1.2]
  NDUFS1 (120854582): NADH dehydrogenase (ubiquinone) Fe-S protein 1 [K03934; EC 7.1.1.2]
  NDUFS2 (120855544): NADH dehydrogenase (ubiquinone) Fe-S protein 2 [K03935; EC 7.1.1.2]
  NDUFS3 (120876964): NADH dehydrogenase (ubiquinone) Fe-S protein 3 [K03936; EC 7.1.1.2]
  NDUFS4 (120879301): NADH dehydrogenase (ubiquinone) Fe-S protein 4 [K03937]
  NDUFS5 (120856417): NADH dehydrogenase (ubiquinone) Fe-S protein 5 [K03938]
  NDUFS7 (120863701): NADH dehydrogenase (ubiquinone) Fe-S protein 7 [K03940; EC 7.1.1.2]
  NDUFS8 (120874792): NADH dehydrogenase (ubiquinone) Fe-S protein 8 [K03941; EC 7.1.1.2]
  NDUFV1 (120874786): NADH dehydrogenase (ubiquinone) flavoprotein 1 [K03942; EC 7.1.1.2]
  NDUFV2 (120881071): NADH dehydrogenase (ubiquinone) flavoprotein 2 [K03943; EC 7.1.1.2]
  NDUFV3 (120883165): NADH dehydrogenase (ubiquinone) flavoprotein 3 [K03944]
  120869008: NADH dehydrogenase (ubiquinone) 1 alpha subcomplex subunit 1 [K03945]
  NDUFA1 (120881459): NADH dehydrogenase (ubiquinone) 1 alpha subcomplex subunit 1 [K03945]
  NDUFA2 (120863570): NADH dehydrogenase (ubiquinone) 1 alpha subcomplex subunit 2 [K03946]
  NDUFA5 (120877299): NADH dehydrogenase (ubiquinone) 1 alpha subcomplex subunit 5 [K03949]
  NDUFA6 (120857577): NADH dehydrogenase (ubiquinone) 1 alpha subcomplex subunit 6 [K03950]
